Isopentenyl diphosphate biosynthesis via DXP pathway in Deinococcus maricopensis DSM 21211

Class: Isoprenoid biosynthesis. Proteins placed by automatic annotation (unreviewed entries).

Sub-pathway: isopentenyl diphosphate from 1-deoxy-D-xylulose 5-phosphate
Step 1 of 6: 1-deoxy-D-xylulose-5-phosphate reductoisomerase (EC 1.1.1.267). Genes: dxr (Deima_2644, E8UB38)
  2-C-methyl-D-erythritol 4-phosphate + NADP(+) = 1-deoxy-D-xylulose 5-phosphate + NADPH + H(+) [RHEA:13717]
Step 2 of 6: 2-C-methyl-D-erythritol 4-phosphate cytidylyltransferase (EC 2.7.7.60). Genes: ispD (Deima_1049, E8U6L3)
  2-C-methyl-D-erythritol 4-phosphate + CTP + H(+) = 4-CDP-2-C-methyl-D-erythritol + diphosphate [RHEA:13429]
Step 3 of 6: 4-(cytidine 5'-diphospho)-2-C-methyl-D-erythritol kinase (EC 2.7.1.148). Genes: ispE (Deima_1048, E8U6L2)
  4-CDP-2-C-methyl-D-erythritol + ATP = 4-CDP-2-C-methyl-D-erythritol 2-phosphate + ADP + H(+) [RHEA:18437]
Step 4 of 6: 2-C-methyl-D-erythritol 2,4-cyclodiphosphate synthase (EC 4.6.1.12). Genes: ispF (Deima_2868, E8UBQ8)
  4-CDP-2-C-methyl-D-erythritol 2-phosphate = 2-C-methyl-D-erythritol 2,4-cyclic diphosphate + CMP [RHEA:23864]
Step 5 of 6: (E)-4-hydroxy-3-methylbut-2-enyl-diphosphate synthase (flavodoxin) (EC 1.17.7.3). Genes: ispG (Deima_1753, E8U8L3)
  (2E)-4-hydroxy-3-methylbut-2-enyl diphosphate + oxidized [flavodoxin] + H2O + 2 H(+) = 2-C-methyl-D-erythritol 2,4-cyclic diphosphate + reduced [flavodoxin] [RHEA:43604]
Step 6 of 6: 4-hydroxy-3-methylbut-2-enyl diphosphate reductase (EC 1.17.7.4). Genes: ispH (Deima_2553, E8UAU8)
  isopentenyl diphosphate + 2 oxidized [2Fe-2S]-[ferredoxin] + H2O = (2E)-4-hydroxy-3-methylbut-2-enyl diphosphate + 2 reduced [2Fe-2S]-[ferredoxin] + 2 H(+) [RHEA:24488]
  dimethylallyl diphosphate + 2 oxidized [2Fe-2S]-[ferredoxin] + H2O = (2E)-4-hydroxy-3-methylbut-2-enyl diphosphate + 2 reduced [2Fe-2S]-[ferredoxin] + 2 H(+) [RHEA:24825]
